S-adenosylmethioninamine biosynthesis in Jaculus jaculus

Class: Amine and polyamine biosynthesis. Proteins placed by automatic annotation (unreviewed entries).

Sub-pathway: S-adenosylmethioninamine from S-adenosyl-L-methionine
Step 1 of 1: adenosylmethionine decarboxylase (EC 4.1.1.50). Genes: Amd1 (A0A8C5K167), ENSJJAG00000016310.1 (A0A8C5KT50)
  S-adenosyl-L-methionine + H(+) = S-adenosyl 3-(methylsulfanyl)propylamine + CO2 [RHEA:15981]
